# Arginine and proline metabolism - Agreia sp. COWG
KEGG pathway agx00330
Organism: Agreia sp. COWG (Prokaryotes > Bacteria > Actinomycetota > Agreia)
Derived from the reference map by orthology, which does not show that the pathway is active here.
Class: Metabolism > Amino acid metabolism

## Proline biosynthesis, glutamate => proline (module M00015, complete in this genome)
(1) L-Glutamate => L-Glutamyl 5-phosphate. ATP + L-Glutamate <=> ADP + L-Glutamyl 5-phosphate (R00239, EC 2.7.2.11). Catalysed by glutamate 5-kinase: proB (AGREI_1240).
(2) L-Glutamyl 5-phosphate => L-Glutamate 5-semialdehyde. L-Glutamate 5-semialdehyde + Orthophosphate + NADP+ <=> L-Glutamyl 5-phosphate + NADPH + H+ (R03313, EC 1.2.1.41). Catalysed by glutamate-5-semialdehyde dehydrogenase: proA (AGREI_1241).
(3) L-Glutamate 5-semialdehyde <=> (S)-1-Pyrroline-5-carboxylate. L-Glutamate 5-semialdehyde <=> (S)-1-Pyrroline-5-carboxylate + H2O (R03314). Non-enzymatic.
(4) (S)-1-Pyrroline-5-carboxylate <=> L-Proline. L-Proline + NADP+ <=> (S)-1-Pyrroline-5-carboxylate + NADPH + H+ (R01251, EC 1.5.1.2). Catalysed by pyrroline-5-carboxylate reductase: proC (AGREI_0330).

## Proline degradation, proline => glutamate (module M00970, complete in this genome)
(1) L-Proline => (S)-1-Pyrroline-5-carboxylate. L-Proline + Quinone <=> (S)-1-Pyrroline-5-carboxylate + Hydroquinone (R01253, EC 1.5.5.2). Catalysed by RHH-type transcriptional regulator, proline utilization regulon repressor / proline dehydrogenase / delta 1-pyrroline-5-carboxylate dehydrogenase: AGREI_0191, AGREI_2849.
(2) (S)-1-Pyrroline-5-carboxylate <=> L-Glutamate 5-semialdehyde. L-Glutamate 5-semialdehyde <=> (S)-1-Pyrroline-5-carboxylate + H2O (R03314). Non-enzymatic.
(3) L-Glutamate 5-semialdehyde => L-Glutamate. L-Glutamate 5-semialdehyde + NADP+ + H2O <=> L-Glutamate + NADPH + H+ (R13148, EC 1.2.1.88). Catalysed by RHH-type transcriptional regulator, proline utilization regulon repressor / proline dehydrogenase / delta 1-pyrroline-5-carboxylate dehydrogenase: AGREI_0191, AGREI_2849.

## Proline metabolism (module M00972, partly present)
(1) L-Ornithine <=> L-Glutamate 5-semialdehyde. L-Ornithine + 2-Oxoglutarate <=> L-Glutamate 5-semialdehyde + L-Glutamate (R00667, EC 2.6.1.13). Catalysed by ornithine--oxo-acid transaminase: rocD (AGREI_0223).
(2) L-Glutamate 5-semialdehyde <=> (S)-1-Pyrroline-5-carboxylate. L-Glutamate 5-semialdehyde <=> (S)-1-Pyrroline-5-carboxylate + H2O (R03314). Non-enzymatic.
(3) (S)-1-Pyrroline-5-carboxylate <=> L-Proline. L-Proline + NAD+ <=> (S)-1-Pyrroline-5-carboxylate + NADH + H+ (R01248, EC 1.5.1.2). Catalysed by pyrroline-5-carboxylate reductase: proC. Alternatively: Reaction R01251 (proC), as in step 4 of module M00015.
(4) L-Proline => (S)-1-Pyrroline-5-carboxylate. Reaction R01253 (AGREI_0191, AGREI_2849), as in step 1 of module M00970.

## Polyamine biosynthesis, arginine => ornithine => putrescine (module M00134, partly present)
(1) L-Arginine => L-Ornithine. L-Arginine + H2O <=> L-Ornithine + Urea (R00551, EC 3.5.3.1). Catalysed by arginase: AGREI_1880. Alternatively: L-Arginine + 2 H2O <=> L-Ornithine + CO2 + 2 Ammonia (R13308, EC 3.5.3.27). Catalysed by arginine dihydrolase: AGREI_0222.
(2) L-Ornithine => Putrescine. Reaction R00670. No gene is listed for this step.

## Further reactions
* 4-Guanidinobutanamide => 4-Guanidinobutanoate. 4-Guanidinobutanamide + H2O <=> 4-Guanidinobutanoate + Ammonia (R03180, EC 3.5.1.4). Catalysed by amidase: AGREI_1889, AGREI_2854.
* Putrescine => N-Acetylputrescine. Acetyl-CoA + Putrescine <=> CoA + N-Acetylputrescine (R01154, EC 2.3.1.57). Catalysed by diamine N-acetyltransferase: AGREI_2350.
* Creatinine <=> Creatine. Creatinine + H2O <=> Creatine (R01884, EC 3.5.2.10). Catalysed by creatinine amidohydrolase: AGREI_1046, AGREI_1058.
* Creatinine => N-Methylhydantoin. Creatinine + H2O <=> N-Methylhydantoin + Ammonia (R02922, EC 3.5.4.21). Catalysed by cytosine/creatinine deaminase: AGREI_1051, AGREI_3296; cytosine/creatinine deaminase: AGREI_0909.
* L-Glutamate 5-semialdehyde => L-Glutamate. L-Glutamate 5-semialdehyde + NAD+ + H2O <=> L-Glutamate + NADH + H+ (R00245, EC 1.2.1.88). Catalysed by RHH-type transcriptional regulator, proline utilization regulon repressor / proline dehydrogenase / delta 1-pyrroline-5-carboxylate dehydrogenase: AGREI_0191, AGREI_2849.
* (S)-1-Pyrroline-5-carboxylate => L-Glutamate. (S)-1-Pyrroline-5-carboxylate + NAD+ + 2 H2O <=> L-Glutamate + NADH + H+ (R00707, EC 1.2.1.88). Catalysed by RHH-type transcriptional regulator, proline utilization regulon repressor / proline dehydrogenase / delta 1-pyrroline-5-carboxylate dehydrogenase: AGREI_0191, AGREI_2849.
* L-1-Pyrroline-3-hydroxy-5-carboxylate => Hydroxyproline. Hydroxyproline + NAD+ <=> L-1-Pyrroline-3-hydroxy-5-carboxylate + NADH + H+ (R03291, EC 1.5.1.2). Catalysed by pyrroline-5-carboxylate reductase: proC.
* L-1-Pyrroline-3-hydroxy-5-carboxylate => Hydroxyproline. Hydroxyproline + NADP+ <=> L-1-Pyrroline-3-hydroxy-5-carboxylate + NADPH + H+ (R03293, EC 1.5.1.2). Catalysed by pyrroline-5-carboxylate reductase: proC.
* L-4-Hydroxyglutamate semialdehyde => L-erythro-4-Hydroxyglutamate. L-erythro-4-Hydroxyglutamate + NADH + H+ <=> L-4-Hydroxyglutamate semialdehyde + NAD+ + H2O (R05051, EC 1.2.1.88). Catalysed by RHH-type transcriptional regulator, proline utilization regulon repressor / proline dehydrogenase / delta 1-pyrroline-5-carboxylate dehydrogenase: AGREI_0191, AGREI_2849.
* L-erythro-4-Hydroxyglutamate => (4R)-4-Hydroxy-2-oxoglutarate. L-erythro-4-Hydroxyglutamate + 2-Oxoglutarate <=> (4R)-4-Hydroxy-2-oxoglutarate + L-Glutamate (R05052, EC 2.6.1.1). Catalysed by aspartate aminotransferase: aspC (AGREI_0574).
* L-1-Pyrroline-3-hydroxy-5-carboxylate => L-erythro-4-Hydroxyglutamate. L-1-Pyrroline-3-hydroxy-5-carboxylate + NAD+ + 2 H2O <=> L-erythro-4-Hydroxyglutamate + NADH + H+ (R04444, EC 1.2.1.88). Catalysed by RHH-type transcriptional regulator, proline utilization regulon repressor / proline dehydrogenase / delta 1-pyrroline-5-carboxylate dehydrogenase: AGREI_0191, AGREI_2849.
* L-1-Pyrroline-3-hydroxy-5-carboxylate => L-erythro-4-Hydroxyglutamate. L-1-Pyrroline-3-hydroxy-5-carboxylate + NADP+ + 2 H2O <=> L-erythro-4-Hydroxyglutamate + NADPH + H+ (R04445, EC 1.2.1.88). Catalysed by RHH-type transcriptional regulator, proline utilization regulon repressor / proline dehydrogenase / delta 1-pyrroline-5-carboxylate dehydrogenase: AGREI_0191, AGREI_2849.
* Peptide => L-Proline. Peptide + H2O <=> L-Proline + Peptide (R00135, EC 3.4.11.5). Catalysed by proline iminopeptidase: pip (AGREI_2670).

## Other genes on the map
* AGREI_1022: Asp-tRNAAsn/Glu-tRNAGln amidotransferase

## Modules complete in this genome
* Proline biosynthesis, glutamate => proline (M00015)
* Proline degradation, proline => glutamate (M00970)
